A KEGG organism pathway
Organism: Myotis daubentonii (Daubenton's bat) (Eukaryotes > Animals > Mammals > Chiroptera)
Projected from a reference pathway through KEGG orthologs, so not all of it need apply to this organism.

[Interactions and regulation (reference wiring, genes placed by orthology)]
- TLR4/TLR2 activates MYD88.
- TLR4/TLR2 indirectly activates NOS2.
- MYD88 activates IRAK1/IRAK4.
- IRAK1/IRAK4 activates TRAF6.
- TRAF6 activates the complex of TAB1/TAB2 + MAP3K7.
- The complex of TAB1/TAB2 + MAP3K7 indirectly phosphorylates NFKBIB/NFKBIA.
- NFKBIB/NFKBIA dissociates from NFKB1/RELA.
- NFKB1/RELA induces expression of IL1A, IL1B, IL12A/IL12B and TNF.
- NOS2 activates Nitric oxide.
- IL4 indirectly inhibits NOS2.
- IL10 indirectly inhibits NOS2.
- 132235107 [C3]/132235108 [C3] binds CR1.
- CR1 indirectly activates PTGS2.
- PTGS2 activates Prostaglandin E2.
- 132235107 [C3]/132235108 [C3] binds ITGB2/132232699 [ITGAM]/132232700 [ITGAM].
- ITGB2/132232699 [ITGAM]/132232700 [ITGAM] indirectly activates PTGS2.
- TGFB1/TGFB2/TGFB3 indirectly inhibits NOS2.
- 132225700 [IGH] binds FCGR1A/132220440 [FCGR2A]/132220529 [FCGR3].
- FCGR1A/132220440 [FCGR2A]/132220529 [FCGR3] indirectly activates MAPK11 group (MAPK11, MAPK12, MAPK13, MAPK14) and PTGS2.
- MAPK11 group induces expression of NOS2 and IL12A/IL12B.
- EEF1A1 group (EEF1A1, EEF1A2, 132211769 [EEF1A], 132214713 [EEF1A], 132228473 [EEF1A], 132230743 [EEF1A]) activates PTPN6.
- PTPN6 inhibits MAPK1/MAPK3 and JAK1/JAK2 by dephosphorylation.
- MAPK1/MAPK3 activates ELK1 and JUN by phosphorylation.
- ELK1 induces expression of FOS.
- JAK1/JAK2 activates STAT1 by phosphorylation.
- STAT1 induces expression of NOS2, IL12A/IL12B and 132236579 [MHC2] group (132236579 [MHC2], 132236580 [MHC2], 132237447 [MHC2], 132237448 [MHC2], 132237449 [MHC2], 132237451 [MHC2], 132237453 [MHC2], 132237487 [MHC2], 132237489 [MHC2], 132237490 [MHC2], 132237496 [MHC2], 132237498 [MHC2], 132237499 [MHC2], 132237509 [MHC2]).
- N-Acylsphingosine inhibits PRKCB.
- N-Acylsphingosine indirectly inhibits MAPK1/MAPK3.
- PRKCB activates the complex of NCF2 + NCF4 + NCF1.
- PRKCB activates MAPK1/MAPK3 by phosphorylation.
- The complex of NCF2 + NCF4 + NCF1 dissociates from the complex of CYBB + CYBA.
- IFNG binds the complex of IFNGR1 + IFNGR2.
- The complex of IFNGR1 + IFNGR2 binds JAK1/JAK2.
- The complex of IFNGR1 + IFNGR2 indirectly induces expression of MARCKSL1.

[Genes]
- NFKB1 (132215694): nuclear factor NF-kappa-B p105 subunit isoform X1 [K02580]
- NFKBIB (132216920): NF-kappa-B inhibitor beta isoform X1 [K02581]
- TNF (132236583): tumor necrosis factor [K03156]
- TRAF6 (132241254): TNF receptor-associated factor 6 isoform X1 [K03175; EC 2.3.2.27]
- 132211769: LOW QUALITY PROTEIN: elongation factor 1-alpha 1-like [K03231]
- 132214713: elongation factor 1-alpha 1-like [K03231]
- 132228473: putative elongation factor 1-alpha-like 3 [K03231]
- 132230743: LOW QUALITY PROTEIN: elongation factor 1-alpha 1-like [K03231]
- EEF1A1 (132237151): (RefSeq) elongation factor 1-alpha 1 [K03231]
- EEF1A2 (132239141): (RefSeq) elongation factor 1-alpha 2 [K03231]
- 132235107: complement C3-like isoform X1 [K03990]
- 132235108: complement C3-like [K03990]
- CR1 (132221243): complement receptor type 1 isoform X1 [K04011]
- MAPK1 (132222289): mitogen-activated protein kinase 1 [K04371; EC 2.7.11.24]
- MAPK3 (132232782): mitogen-activated protein kinase 3 [K04371; EC 2.7.11.24]
- ELK1 (132224555): ETS domain-containing protein Elk-1 isoform X1 [K04375]
- FOS (132231259): protein c-Fos [K04379]
- IL1A (132213109): interleukin-1 alpha [K04383]
- TAB1 (132226940): TAK1-binding protein 1 [K04403]
- TAB2 (132236801): TGF-beta-activated kinase 1 and MAP3K7-binding protein 2 isoform X1 [K04404]
- MAP3K7 (132237065): mitogen-activated protein kinase kinase kinase 7 isoform X1 [K04427; EC 2.7.11.25]
- MAPK11 (132226843): mitogen-activated protein kinase 11 isoform X1 [K04441; EC 2.7.11.24]
- MAPK12 (132226858): mitogen-activated protein kinase 12 isoform X1 [K04441; EC 2.7.11.24]
- MAPK13 (132237408): mitogen-activated protein kinase 13 [K04441; EC 2.7.11.24]
- MAPK14 (132237411): mitogen-activated protein kinase 14 isoform X1 [K04441; EC 2.7.11.24]
- JAK2 (132211932): Janus kinase 2 [K04447; EC 2.7.10.2]
- JUN (132231012): transcription factor Jun [K04448]
- IL1B (132213110): interleukin-1 beta [K04519]
- IFNG (132226175): interferon gamma [K04687]
- MYD88 (132215714): myeloid differentiation primary response protein MyD88 isoform X1 [K04729]
- IRAK1 (132224970): interleukin-1 receptor-associated kinase 1 isoform X1 [K04730; EC 2.7.11.1]
- IRAK4 (132227478): interleukin-1 receptor-associated kinase 4 isoform X1 [K04733; EC 2.7.11.1]
- NFKBIA (132241763): NF-kappa-B inhibitor alpha [K04734]
- RELA (132241412): transcription factor p65 isoform X1 [K04735]
- IFNGR1 (132236928): interferon gamma receptor 1 isoform X1 [K05132]
- IFNGR2 (132229839): interferon gamma receptor 2 [K05133]
- IL12A (132229142): interleukin-12 subunit alpha [K05406]
- IL12B (132234353): interleukin-12 subunit beta [K05425]
- IL4 (132236148): interleukin-4 [K05430]
- IL10 (132220480): interleukin-10 [K05443]
- PTPN6 (132227218): tyrosine-protein phosphatase non-receptor type 6 isoform X1 [K05697; EC 3.1.3.48]
- ITGB1 (132243125): integrin beta-1 isoform X1 [K05719]
- 132232699: integrin alpha M [K06461]
- 132232700: integrin alpha M [K06461]
- 132220529: low affinity immunoglobulin gamma Fc receptor III [K06463]
- ITGB2 (132229971): integrin beta-2 isoform X1 [K06464]
- 132220440: low affinity immunoglobulin gamma Fc receptor II-a [K06472]
- ITGA4 (132238466): integrin alpha-4 [K06483]
- FCGR1A (132220571): high affinity immunoglobulin gamma Fc receptor I isoform X1 [K06498]
- 132236579: MHC class II antigen [K06752]
- 132236580: MHC class II antigen [K06752]
- 132237447: MHC class II antigen [K06752]
- 132237448: MHC class II antigen [K06752]
- 132237449: MHC class II antigen [K06752]
- 132237451: MHC class II antigen [K06752]
- 132237453: MHC class II antigen [K06752]
- 132237487: MHC class II antigen [K06752]
- 132237489: MHC class II antigen [K06752]
- 132237490: MHC class II antigen [K06752]
- 132237496: MHC class II antigen [K06752]
- 132237498: MHC class II antigen [K06752]
- 132237499: MHC class II antigen [K06752]
- 132237509: MHC class II antigen [K06752]
- 132225700: immunoglobulin heavy chain [K06856]
- CYBA (132217089): cytochrome b-245, alpha polypeptide [K08009]
- NCF2 (132220276): neutrophil cytosol factor 2 [K08010]
- NCF1 (132233172): neutrophil cytosol factor 1 [K08011]
- NCF4 (132227018): neutrophil cytosol factor 4 isoform X1 [K08012]
- TLR2 (132235454): toll-like receptor 2 isoform X1 [K10159]
- TLR4 (132212331): toll-like receptor 4 [K10160]
- JAK1 (132230981): tyrosine-protein kinase JAK1 [K11217; EC 2.7.10.2]
- STAT1 (132238061): signal transducer and activator of transcription 1-alpha/beta isoform X1 [K11220]
- PTGS2 (132221347): prostaglandin G/H synthase 2 [K11987; EC 1.14.99.1]
- NOS2 (132218331): nitric-oxide synthase, inducible [K13241; EC 1.14.13.39]
- TGFB1 (132216839): transforming growth factor beta-1 proprotein [K13375]
- TGFB2 (132222581): transforming growth factor beta-2 proprotein isoform X1 [K13376]
- TGFB3 (132231120): transforming growth factor beta-3 proprotein [K13377]
- MARCKSL1 (132231370): MARCKS-related protein [K13536]
- PRKCB (132232673): protein kinase C beta type isoform X1 [K19662; EC 2.7.11.13]
- CYBB (132224455): NADPH oxidase 2 [K21421; EC 1.-.-.-]

This pathway is Leishmaniasis - Myotis daubentonii (Daubenton's bat).
KEGG pathway mdt05140
Class: Human Diseases > Infectious disease: parasitic
